Organism: Blastococcus haudaquaticus. Proteins placed by automatic annotation (unreviewed entries).

Sub-pathway: D-alanine from L-alanine
Step 1 of 1: alanine racemase (EC 5.1.1.1). Genes: SAMN06272739_0544 (A0A286GER9), SAMN06272739_1565 (A0A286GR36)
  L-alanine = D-alanine [RHEA:20249]

Pathway: D-alanine biosynthesis (amino-acid biosynthesis) in Blastococcus haudaquaticus.
